Organism: Enterococcus ureilyticus. Proteins placed by automatic annotation (unreviewed entries).

Sub-pathway: acetyl-CoA from acetate
Step 1 of 2: acetate kinase (EC 2.7.2.1). Genes: ackA (BCR24_04905, A0A1E5HB43)
  acetate + ATP = acetyl phosphate + ADP [RHEA:11352]

Pathway: acetyl-CoA biosynthesis (metabolic intermediate biosynthesis) in Enterococcus ureilyticus.
